A KEGG organism pathway
Organism: Paenibacillus spongiae (Prokaryotes > Bacteria > Bacilli > Paenibacillus)
Projected from a reference pathway through KEGG orthologs, so not all of it need apply to this organism.

## Reaction sequence 1
Step 1: 5-Phospho-alpha-D-ribose 1-diphosphate + L-Glutamine => 5-Phosphoribosylamine. 5-Phosphoribosylamine + Diphosphate + L-Glutamate <=> L-Glutamine + 5-Phospho-alpha-D-ribose 1-diphosphate + H2O (R01072, EC 2.4.2.14). Catalysed by amidophosphoribosyltransferase: purF (L1F29_03330).
Step 2: 5-Phosphoribosylamine => 5'-Phosphoribosylglycinamide. ATP + 5-Phosphoribosylamine + Glycine <=> ADP + Orthophosphate + 5'-Phosphoribosylglycinamide (R04144, EC 6.3.4.13). Catalysed by phosphoribosylamine---glycine ligase: purD (L1F29_03350).
Step 3: 5'-Phosphoribosylglycinamide => 5'-Phosphoribosyl-N-formylglycinamide. 10-Formyltetrahydrofolate + 5'-Phosphoribosylglycinamide <=> Tetrahydrofolate + 5'-Phosphoribosyl-N-formylglycinamide (R04325, EC 2.1.2.2). Catalysed by phosphoribosylglycinamide formyltransferase 1: purN (L1F29_03340). Alternatively: Formate + ATP + 5'-Phosphoribosylglycinamide <=> ADP + Orthophosphate + 5'-Phosphoribosyl-N-formylglycinamide (R06974, EC 6.3.1.21). Catalysed by phosphoribosylglycinamide formyltransferase 2: purT (L1F29_20315).
Step 4: 5'-Phosphoribosyl-N-formylglycinamide => 2-(Formamido)-N1-(5'-phosphoribosyl)acetamidine. ATP + 5'-Phosphoribosyl-N-formylglycinamide + L-Glutamine + H2O <=> ADP + Orthophosphate + 2-(Formamido)-N1-(5'-phosphoribosyl)acetamidine + L-Glutamate (R04463, EC 6.3.5.3). Catalysed by phosphoribosylformylglycinamidine synthase subunit PurS: purS (L1F29_03315); phosphoribosylformylglycinamidine synthase subunit PurQ / glutaminase: purQ (L1F29_03320); phosphoribosylformylglycinamidine synthase subunit PurL: purL (L1F29_03325).
Step 5: 2-(Formamido)-N1-(5'-phosphoribosyl)acetamidine => Aminoimidazole ribotide. ATP + 2-(Formamido)-N1-(5'-phosphoribosyl)acetamidine <=> ADP + Orthophosphate + Aminoimidazole ribotide (R04208, EC 6.3.3.1). Catalysed by phosphoribosylformylglycinamidine cyclo-ligase: purM (L1F29_03335).
Step 6: Aminoimidazole ribotide => 5-Carboxyamino-1-(5-phospho-D-ribosyl)imidazole. ATP + Aminoimidazole ribotide + HCO3- <=> ADP + Orthophosphate + 5-Carboxyamino-1-(5-phospho-D-ribosyl)imidazole (R07404, EC 6.3.4.18). Catalysed by 5-(carboxyamino)imidazole ribonucleotide synthase: purK (L1F29_03300).
Step 7: 5-Carboxyamino-1-(5-phospho-D-ribosyl)imidazole <=> 1-(5-Phospho-D-ribosyl)-5-amino-4-imidazolecarboxylate (R07405, EC 5.4.99.18). Catalysed by 5-(carboxyamino)imidazole ribonucleotide mutase: purE (L1F29_03295).
Step 8: 1-(5-Phospho-D-ribosyl)-5-amino-4-imidazolecarboxylate <=> 1-(5'-Phosphoribosyl)-5-amino-4-(N-succinocarboxamide)-imidazole. ATP + 1-(5-Phospho-D-ribosyl)-5-amino-4-imidazolecarboxylate + L-Aspartate <=> ADP + Orthophosphate + 1-(5'-Phosphoribosyl)-5-amino-4-(N-succinocarboxamide)-imidazole (R04591, EC 6.3.2.6). Catalysed by phosphoribosylaminoimidazole-succinocarboxamide synthase: L1F29_03310.
Step 9: 1-(5'-Phosphoribosyl)-5-amino-4-(N-succinocarboxamide)-imidazole <=> 1-(5'-Phosphoribosyl)-5-amino-4-imidazolecarboxamide. 1-(5'-Phosphoribosyl)-5-amino-4-(N-succinocarboxamide)-imidazole <=> Fumarate + 1-(5'-Phosphoribosyl)-5-amino-4-imidazolecarboxamide (R04559, EC 4.3.2.2). Catalysed by adenylosuccinate lyase: purB (L1F29_03305).
Step 10: 1-(5'-Phosphoribosyl)-5-amino-4-imidazolecarboxamide => 1-(5'-Phosphoribosyl)-5-formamido-4-imidazolecarboxamide. 10-Formyltetrahydrofolate + 1-(5'-Phosphoribosyl)-5-amino-4-imidazolecarboxamide <=> Tetrahydrofolate + 1-(5'-Phosphoribosyl)-5-formamido-4-imidazolecarboxamide (R04560, EC 2.1.2.3). Catalysed by phosphoribosylaminoimidazolecarboxamide formyltransferase / IMP cyclohydrolase: purH (L1F29_03345), L1F29_29215.
Step 11: 1-(5'-Phosphoribosyl)-5-formamido-4-imidazolecarboxamide <=> IMP. IMP + H2O <=> 1-(5'-Phosphoribosyl)-5-formamido-4-imidazolecarboxamide (R01127, EC 3.5.4.10). Catalysed by phosphoribosylaminoimidazolecarboxamide formyltransferase / IMP cyclohydrolase: purH, L1F29_29215.

## Reaction sequence 2
Step 1: IMP => Xanthosine 5'-phosphate. IMP + NAD+ + H2O <=> Xanthosine 5'-phosphate + NADH + H+ (R01130, EC 1.1.1.205). Catalysed by IMP dehydrogenase: guaB (L1F29_00425), L1F29_26845.
Step 2: Xanthosine 5'-phosphate => GMP. ATP + Xanthosine 5'-phosphate + Ammonia <=> AMP + Diphosphate + GMP (R01230, EC 6.3.5.2). Catalysed by GMP synthase (glutamine-hydrolysing): guaA (L1F29_03285). Alternatively: ATP + Xanthosine 5'-phosphate + L-Glutamine + H2O <=> AMP + Diphosphate + GMP + L-Glutamate (R01231, EC 6.3.5.2). Catalysed by GMP synthase (glutamine-hydrolysing): guaA.
Step 3: GMP <=> GDP. ATP + GMP <=> ADP + GDP (R00332, EC 2.7.4.8). Catalysed by guanylate kinase: L1F29_02645, gmk (L1F29_20535).
Step 4: GDP <=> GTP. ATP + GDP <=> ADP + GTP (R00330, EC 2.7.4.6). Catalysed by nucleoside-diphosphate kinase: ndk (L1F29_06205), ndk (L1F29_06895), ndk (L1F29_11480).

## Reaction sequence 3
Step 1: IMP => N6-(1,2-Dicarboxyethyl)-AMP. GTP + IMP + L-Aspartate <=> GDP + Orthophosphate + N6-(1,2-Dicarboxyethyl)-AMP (R01135, EC 6.3.4.4). Catalysed by adenylosuccinate synthase: L1F29_24870, L1F29_33910.
Step 2: N6-(1,2-Dicarboxyethyl)-AMP => AMP. N6-(1,2-Dicarboxyethyl)-AMP <=> Fumarate + AMP (R01083, EC 4.3.2.2). Catalysed by adenylosuccinate lyase: purB.
Step 3: AMP <=> ADP. ATP + AMP <=> 2 ADP (R00127, EC 2.7.4.3). Catalysed by adenylate kinase: L1F29_21555, L1F29_31145.
Step 4: ADP <=> ATP. ATP + NDP <=> ADP + Nucleoside triphosphate (R00331, EC 2.7.4.6). Catalysed by nucleoside-diphosphate kinase: ndk.

## Reaction sequence 4
Step 1: ADP => dADP. dADP + Thioredoxin disulfide + H2O <=> Thioredoxin + ADP (R02017, EC 1.17.4.1). Catalysed by ribonucleoside-diphosphate reductase alpha chain: L1F29_21015, L1F29_25265; ribonucleoside-diphosphate reductase beta chain: L1F29_25270.
Step 2: dADP <=> dATP. ATP + dADP <=> ADP + dATP (R01137, EC 2.7.4.6). Catalysed by nucleoside-diphosphate kinase: ndk.
Step 3: New starting compound: GDP => dGDP. dGDP + Thioredoxin disulfide + H2O <=> GDP + Thioredoxin (R02019, EC 1.17.4.1). Catalysed by ribonucleoside-diphosphate reductase alpha chain: L1F29_21015, L1F29_25265; ribonucleoside-diphosphate reductase beta chain: L1F29_25270.
Step 4: dGDP <=> dGTP. ATP + dGDP <=> ADP + dGTP (R01857, EC 2.7.4.6). Catalysed by nucleoside-diphosphate kinase: ndk.
Step 5: New starting compound: CDP => dCDP. dCDP + Thioredoxin disulfide + H2O <=> Thioredoxin + CDP (R02024, EC 1.17.4.1). Catalysed by ribonucleoside-diphosphate reductase alpha chain: L1F29_21015, L1F29_25265; ribonucleoside-diphosphate reductase beta chain: L1F29_25270.
Step 6: dCDP => dCTP. ATP + dCDP <=> ADP + dCTP (R02326, EC 2.7.4.6). Catalysed by nucleoside-diphosphate kinase: ndk.
Step 7: New starting compound: UDP => dUDP. dUDP + Thioredoxin disulfide + H2O <=> Thioredoxin + UDP (R02018, EC 1.17.4.1). Catalysed by ribonucleoside-diphosphate reductase alpha chain: L1F29_21015, L1F29_25265; ribonucleoside-diphosphate reductase beta chain: L1F29_25270.
Step 8: dUDP => dUTP. ATP + dUDP <=> ADP + dUTP (R02331, EC 2.7.4.6). Catalysed by nucleoside-diphosphate kinase: ndk.

## Reaction sequence 5 (genes listed for only part of it)
Step 1: AMP => IMP. Reaction R00181. No gene is listed for this step.
Step 2: IMP => Inosine. IMP + H2O <=> Inosine + Orthophosphate (R01126, EC 3.1.3.5). Catalysed by 5'-nucleotidase: L1F29_15220.
Step 3: From the substrate of step 1: AMP => Adenosine. AMP + H2O <=> Adenosine + Orthophosphate (R00183, EC 3.1.3.5). Catalysed by 5'-nucleotidase: L1F29_15220.
Step 4: Adenosine => Inosine. Adenosine + H2O <=> Inosine + Ammonia (R01560, EC 3.5.4.4). Catalysed by adenosine deaminase: add (L1F29_32305); purine-nucleoside/S-methyl-5'-thioadenosine phosphorylase / adenosine deaminase: pgeF (L1F29_10465).
Step 5: Inosine <=> Hypoxanthine. Inosine + Orthophosphate <=> Hypoxanthine + alpha-D-Ribose 1-phosphate (R01863, EC 2.4.2.1). Catalysed by purine-nucleoside phosphorylase: L1F29_11135; purine-nucleoside/S-methyl-5'-thioadenosine phosphorylase / adenosine deaminase: pgeF; purine/pyrimidine-nucleoside phosphorylase: L1F29_06320.
Step 6: Hypoxanthine => Xanthine. Reaction R01768 or R01769. No gene is listed for this step.
Step 7: Xanthine => Urate. Reaction R02103 or R02107. No gene is listed for this step.

## Reaction sequence 6 (genes listed for only part of it)
Step 1: GMP => Guanosine. GMP + H2O <=> Guanosine + Orthophosphate (R01227, EC 3.1.3.5). Catalysed by 5'-nucleotidase: L1F29_15220.
Step 2: Guanosine <=> Guanine. Guanosine + Orthophosphate <=> Guanine + alpha-D-Ribose 1-phosphate (R02147, EC 2.4.2.1). Catalysed by purine-nucleoside phosphorylase: L1F29_11135; purine-nucleoside/S-methyl-5'-thioadenosine phosphorylase / adenosine deaminase: pgeF; purine/pyrimidine-nucleoside phosphorylase: L1F29_06320.
Step 3: Guanine => Xanthine. Reaction R01676. No gene is listed for this step.
Step 4: Xanthine => Urate. Reaction R02103 or R02107. No gene is listed for this step.

## Further reactions
  D-Ribose 5-phosphate => 5-Phospho-alpha-D-ribose 1-diphosphate. ATP + D-Ribose 5-phosphate <=> AMP + 5-Phospho-alpha-D-ribose 1-diphosphate (R01049, EC 2.7.6.1). Catalysed by ribose-phosphate pyrophosphokinase: L1F29_01465, L1F29_13695.
  1-(5'-Phosphoribosyl)-5-amino-4-imidazolecarboxamide <=> 5-Amino-4-imidazolecarboxyamide. 1-(5'-Phosphoribosyl)-5-amino-4-imidazolecarboxamide + Diphosphate <=> 5-Amino-4-imidazolecarboxyamide + 5-Phospho-alpha-D-ribose 1-diphosphate (R04378, EC 2.4.2.7). Catalysed by adenine phosphoribosyltransferase: L1F29_21835.
  Adenine => Hypoxanthine. Adenine + H2O <=> Hypoxanthine + Ammonia (R01244, EC 3.5.4.2). Catalysed by adenine deaminase: ade (L1F29_33230).
  Hypoxanthine => IMP. IMP + Diphosphate <=> Hypoxanthine + 5-Phospho-alpha-D-ribose 1-diphosphate (R01132, EC 2.4.2.8). Catalysed by hypoxanthine phosphoribosyltransferase: hpt (L1F29_00300).
  Adenine <=> Deoxyadenosine. Deoxyadenosine + Orthophosphate <=> Adenine + 2-Deoxy-D-ribose 1-phosphate (R02557, EC 2.4.2.1). Catalysed by purine-nucleoside phosphorylase: L1F29_11135.
  dAMP <=> dADP. ATP + dAMP <=> ADP + dADP (R01547, EC 2.7.4.3). Catalysed by adenylate kinase: L1F29_21555, L1F29_31145.
  dAMP <=> Deoxyadenosine. dAMP + H2O <=> Deoxyadenosine + Orthophosphate (R02088, EC 3.1.3.5, 3.1.3.89). Catalysed by 5'-nucleotidase: L1F29_15220; 5'-deoxynucleotidase: yfbR (L1F29_24490).
  Deoxyadenosine => Deoxyinosine. Deoxyadenosine + H2O <=> Deoxyinosine + Ammonia (R02556, EC 3.5.4.4). Catalysed by adenosine deaminase: add.
  Deoxyinosine <=> Hypoxanthine. Deoxyinosine + Orthophosphate <=> Hypoxanthine + 2-Deoxy-D-ribose 1-phosphate (R02748, EC 2.4.2.1). Catalysed by purine-nucleoside phosphorylase: L1F29_11135.
  AMP <=> Adenine. AMP + Diphosphate <=> Adenine + 5-Phospho-alpha-D-ribose 1-diphosphate (R00190, EC 2.4.2.7). Catalysed by adenine phosphoribosyltransferase: L1F29_21835.
  Adenosine <=> Adenine. Adenosine + Orthophosphate <=> Adenine + alpha-D-Ribose 1-phosphate (R01561, EC 2.4.2.1). Catalysed by purine-nucleoside phosphorylase: L1F29_11135; purine-nucleoside/S-methyl-5'-thioadenosine phosphorylase / adenosine deaminase: pgeF; purine/pyrimidine-nucleoside phosphorylase: L1F29_06320.
  Xanthine => Xanthosine 5'-phosphate. Xanthosine 5'-phosphate + Diphosphate <=> Xanthine + 5-Phospho-alpha-D-ribose 1-diphosphate (R02142, EC 2.4.2.22, 2.4.2.8). Catalysed by hypoxanthine phosphoribosyltransferase: hpt; xanthine phosphoribosyltransferase: L1F29_21170, L1F29_23170.
  Xanthosine 5'-phosphate => Xanthosine. Xanthosine 5'-phosphate + H2O <=> Xanthosine + Orthophosphate (R02719, EC 3.1.3.5). Catalysed by 5'-nucleotidase: L1F29_15220.
  Xanthosine <=> Xanthine. Xanthosine + Orthophosphate <=> Xanthine + alpha-D-Ribose 1-phosphate (R02297, EC 2.4.2.1). Catalysed by purine-nucleoside phosphorylase: L1F29_11135; purine/pyrimidine-nucleoside phosphorylase: L1F29_06320.
  Guanine => GMP. GMP + Diphosphate <=> Guanine + 5-Phospho-alpha-D-ribose 1-diphosphate (R01229, EC 2.4.2.22, 2.4.2.8). Catalysed by hypoxanthine phosphoribosyltransferase: hpt; xanthine phosphoribosyltransferase: L1F29_21170, L1F29_23170.
  dGTP => dGMP. dGTP + H2O <=> dGMP + Diphosphate (R01855, EC 3.6.1.-). Catalysed by XTP/dITP diphosphohydrolase: rdgB (L1F29_22475).
  dGMP <=> Deoxyguanosine. dGMP + H2O <=> Deoxyguanosine + Orthophosphate (R01968, EC 3.1.3.5, 3.1.3.89). Catalysed by 5'-nucleotidase: L1F29_15220; 5'-deoxynucleotidase: yfbR.
  dGMP <=> dGDP. ATP + dGMP <=> ADP + dGDP (R02090, EC 2.7.4.8). Catalysed by guanylate kinase: L1F29_02645, gmk.
  N6-Succino-2-amino-2'-deoxyadenylate => dZMP. N6-Succino-2-amino-2'-deoxyadenylate <=> dZMP + Fumarate (R12851, EC 4.3.2.2). Catalysed by adenylosuccinate lyase: purB.
  dZMP => dZDP. dZMP + ATP <=> dZDP + ADP (R12852, EC 2.7.4.8). Catalysed by guanylate kinase: L1F29_02645, gmk.
  dZDP => dZTP. dZDP + ATP <=> dZTP + ADP (R12853, EC 2.7.4.6). Catalysed by nucleoside-diphosphate kinase: ndk.
  Deoxyguanosine <=> Guanine. Deoxyguanosine + Orthophosphate <=> Guanine + 2-Deoxy-D-ribose 1-phosphate (R01969, EC 2.4.2.1). Catalysed by purine-nucleoside phosphorylase: L1F29_11135.
  GTP => Guanosine 3'-diphosphate 5'-triphosphate. ATP + GTP <=> AMP + Guanosine 3'-diphosphate 5'-triphosphate (R00429, EC 2.7.6.5). Catalysed by GTP diphosphokinase / guanosine-3',5'-bis(diphosphate) 3'-diphosphatase: L1F29_21830; GTP pyrophosphokinase: L1F29_18980, L1F29_21650.
  Guanosine 3'-diphosphate 5'-triphosphate <=> Guanosine 3',5'-bis(diphosphate). Guanosine 3'-diphosphate 5'-triphosphate + H2O <=> Guanosine 3',5'-bis(diphosphate) + Orthophosphate (R03409, EC 3.6.1.11, 3.6.1.40). Catalysed by exopolyphosphatase / guanosine-5'-triphosphate,3'-diphosphate pyrophosphatase: L1F29_08810.
  Guanosine 3',5'-bis(diphosphate) <=> GDP. Guanosine 3',5'-bis(diphosphate) + H2O <=> GDP + Diphosphate (R00336, EC 3.1.7.2). Catalysed by GTP diphosphokinase / guanosine-3',5'-bis(diphosphate) 3'-diphosphatase: L1F29_21830.
  IDP <=> ITP. ATP + IDP <=> ADP + ITP (R00722, EC 2.7.4.6). Catalysed by nucleoside-diphosphate kinase: ndk.
  ITP => IMP. ITP + H2O <=> IMP + Diphosphate (R00720, EC 3.6.1.66). Catalysed by XTP/dITP diphosphohydrolase: rdgB.
  ADP-ribose => D-Ribose 5-phosphate. ADP-ribose + H2O <=> AMP + D-Ribose 5-phosphate (R01054, EC 3.6.1.13, 3.6.1.-). Catalysed by ADP-ribose diphosphatase: L1F29_11090.
  alpha-D-Ribose 1-phosphate <=> D-Ribose 5-phosphate (R01057, EC 5.4.2.2, 5.4.2.7). Catalysed by phosphoglucomutase: L1F29_31820; phosphopentomutase: L1F29_11130.
  XTP => Xanthosine 5'-phosphate. XTP + H2O <=> Xanthosine 5'-phosphate + Diphosphate (R02720, EC 3.6.1.66). Catalysed by XTP/dITP diphosphohydrolase: rdgB.
  dIDP <=> dITP. ATP + dIDP <=> ADP + dITP (R03530, EC 2.7.4.6). Catalysed by nucleoside-diphosphate kinase: ndk.
  dITP => 2'-Deoxyinosine 5'-phosphate. dITP + H2O <=> 2'-Deoxyinosine 5'-phosphate + Diphosphate (R03531, EC 3.6.1.66). Catalysed by XTP/dITP diphosphohydrolase: rdgB.
  2',3'-Cyclic AMP => 3'-AMP. 2',3'-Cyclic AMP + H2O <=> 3'-AMP (R03537, EC 3.1.4.16). Catalysed by 2',3'-cyclic-nucleotide 2'-phosphodiesterase: L1F29_12405.
  2',3'-Cyclic GMP => Guanosine 3'-phosphate. 2',3'-Cyclic GMP + H2O <=> Guanosine 3'-phosphate (R05135, EC 3.1.4.16). Catalysed by 2',3'-cyclic-nucleotide 2'-phosphodiesterase: L1F29_12405.
  Sulfate => Adenylyl sulfate. ATP + Sulfate <=> Diphosphate + Adenylyl sulfate (R00529, EC 2.7.7.4). Catalysed by sulfate adenylyltransferase: sat (L1F29_31080).
  Adenylyl sulfate => 3'-Phosphoadenylyl sulfate. ATP + Adenylyl sulfate <=> ADP + 3'-Phosphoadenylyl sulfate (R00509, EC 2.7.1.25). Catalysed by adenylylsulfate kinase: cysC (L1F29_22705).

## Other genes on the map
  L1F29_07595: metallophosphoesterase
  L1F29_08620: bifunctional metallophosphatase/5'-nucleotidase

Name of this pathway: Purine metabolism - Paenibacillus spongiae
KEGG pathway pspn00230
Class: Metabolism > Nucleotide metabolism

## Modules complete in this genome
  De novo purine biosynthesis, PRPP + glutamine => IMP (M00048)
  Adenine ribonucleotide biosynthesis, IMP => ADP,ATP (M00049)
  Guanine ribonucleotide biosynthesis, IMP => GDP,GTP (M00050)
  Deoxyribonucleotide biosynthesis, ADP/GDP/CDP/UDP => dATP/dGTP/dCTP/dUTP (M00053)
  PRPP biosynthesis, ribose-5P => PRPP (M00005)
